A KEGG organism pathway
Organism: Psychrobacter sp. DAB_AL43B (Prokaryotes > Bacteria > other Gammaproteobacteria > Psychrobacter)
Derived from the reference map by orthology, which does not show that the pathway is active here.

Genes
  speC (DABAL43B_0041): ornithine decarboxylase [K01581; EC 4.1.1.17]
  petA (DABAL43B_1872): ubiquinol-cytochrome c reductase iron-sulfur subunit [K00411; EC 7.1.1.8]

This pathway is Efferocytosis - Psychrobacter sp. DAB_AL43B.
KEGG pathway psyc04148
Class: Cellular Processes > Transport and catabolism
